Organism: Legionella wadsworthii. Proteins placed by automatic annotation (unreviewed entries).

Sub-pathway: phosphatidylglycerol from CDP-diacylglycerol
Step 2 of 2: phosphatidylglycerophosphatase (EC 3.1.3.27). Genes: pgpA (NCTC11532_00861, A0A378LP26)
  a 1,2-diacyl-sn-glycero-3-phospho-(1'-sn-glycero-3'-phosphate) + H2O = a 1,2-diacyl-sn-glycero-3-phospho-(1'-sn-glycerol) + phosphate [RHEA:33751]

Pathway: phosphatidylglycerol biosynthesis (phospholipid metabolism) in Legionella wadsworthii.
